# Endocytosis - Moniliophthora perniciosa
KEGG pathway mpr04144
Organism: Moniliophthora perniciosa (Eukaryotes > Fungi > Basidiomycetes > Agaricomycetes)
Projected from a reference pathway through KEGG orthologs, so not all of it need apply to this organism.
Class: Cellular Processes > Transport and catabolism

Endocytosis is a mechanism for cells to remove ligands, nutrients, and plasma membrane (PM) proteins, and lipids from the cell surface, bringing them into the cell interior. Transmembrane proteins entering through clathrin-dependent endocytosis (CDE) have sequences in their cytoplasmic domains that bind to the APs (adaptor-related protein complexes) and enable their rapid removal from the PM. In addition to APs and clathrin, there are numerous accessory proteins including dynamin. Depending on the various proteins that enter the endosome membrane, these cargoes are sorted to distinct destinations. Some cargoes, such as nutrient receptors, are recycled back to the PM. Ubiquitylated membrane proteins, such as activated growth-factor receptors, are sorted into intraluminal vesicles and eventually end up in the lysosome lumen via multivesicular endosomes (MVEs). There are distinct mechanisms of clathrin-independent endocytosis (CIE) depending upon the cargo and the cell type.

Interactions and regulation (reference wiring, genes placed by orthology)
- Key: -> activation, -| inhibition, => induced expression, =| repressed expression, --- binding, -+- dissociation, ..> indirect effect, -/- lost interaction, ... state change.
- MPER_05499 [VPS4] --- MPER_11640 [VTA1]

Genes
- MPER_01366: hypothetical protein [K18468]
- MPER_02338: hypothetical protein [K10365]
- MPER_03164: hypothetical protein [K05756]
- MPER_04278: hypothetical protein [K01115; EC 3.1.4.4]
- MPER_04340: hypothetical protein [K18584]
- MPER_05499: hypothetical protein [K12196]
- MPER_06362: hypothetical protein [K10364]
- MPER_06566: hypothetical protein [K12562]
- MPER_06644: hypothetical protein [K03283]
- MPER_07225: hypothetical protein [K01115; EC 3.1.4.4]
- MPER_07521: hypothetical protein [K05757]
- MPER_07820: hypothetical protein [K12184]
- MPER_09917: hypothetical protein [K19476]
- MPER_10266: hypothetical protein [K07897; EC 3.6.5.2]
- MPER_10491: hypothetical protein [K12200]
- MPER_10611: hypothetical protein [K12189]
- MPER_11235: hypothetical protein [K12185]
- MPER_11296: hypothetical protein [K17919]
- MPER_11638: hypothetical protein [K17918]
- MPER_11640: hypothetical protein [K12199]
- MPER_11838: hypothetical protein [K12479]
- MPER_12129: hypothetical protein [K01115; EC 3.1.4.4]
- MPER_12432: hypothetical protein [K07888, K07889]
- MPER_12571: hypothetical protein [K19366]
- MPER_12723: hypothetical protein [K04513]
- MPER_15082: hypothetical protein [K12492]

Compounds on the reference map, across all species
GDP; GTP; 1-Phosphatidyl-1D-myo-inositol 3-phosphate; 1-Phosphatidyl-D-myo-inositol 4,5-bisphosphate; Phosphatidylinositol-3,4,5-trisphosphate; 1-Phosphatidyl-1D-myo-inositol 3,5-bisphosphate

Related pathways
- Phosphatidylinositol signaling system; SNARE interactions in vesicular transport; Lysosome
